# Nucleotide excision repair - Phocaeicola vulgatus
KEGG pathway bvu03420
Organism: Phocaeicola vulgatus (Prokaryotes > Bacteria > Bacteroidota > Phocaeicola)
The steps and any description are KEGG's general ones. This genome's genes are matched to them by orthology.
Class: Genetic Information Processing > Replication and repair

Nucleotide excision repair (NER) is a mechanism to recognize and repair bulky DNA damage caused by compounds, environmental carcinogens, and exposure to UV-light. In humans hereditary defects in the NER pathway are linked to at least three diseases: xeroderma pigmentosum (XP), Cockayne syndrome (CS), and trichothiodystrophy (TTD). The repair of damaged DNA involves at least 30 polypeptides within two different sub-pathways of NER known as transcription-coupled repair (TCR-NER) and global genome repair (GGR-NER). TCR refers to the expedited repair of lesions located in the actively transcribed strand of genes by RNA polymerase II (RNAP II). In GGR-NER the first step of damage recognition involves XPC-hHR23B complex together with XPE complex (in prokaryotes, uvrAB complex). The following steps of GGR-NER and TCR-NER are similar.

Genes:
  BVU_2270: transcription-repair coupling factor [K03723; EC 5.6.2.4]
  BVU_0083: UvrABC SOS-repair system protein excinuclease A [K03701]
  BVU_3046: excinuclease ABC subunit A [K03701]
  BVU_3040: UvrABC SOS-repair system protein B [K03702]
  BVU_1212: excinuclease ABC subunit C [K03703]
  BVU_3010: conserved hypothetical protein [K03657; EC 5.6.2.4]
  BVU_3538: putative helicase [K03657; EC 5.6.2.4]
  BVU_1207: DNA polymerase I [K02335; EC 2.7.7.7]
  BVU_3306: DNA ligase [K01972; EC 6.5.1.2]
